A KEGG organism pathway
Organism: Myroides odoratimimus (Prokaryotes > Bacteria > Bacteroidota > Myroides)
The steps and any description are KEGG's general ones. This genome's genes are matched to them by orthology.

## Reactions
  L-Alanine <=> D-Alanine (R00401, EC 5.1.1.1). Catalysed by Alr-MurF fusion protein: AS202_03995.
  D-Alanine => D-Alanyl-D-alanine. ATP + 2 D-Alanine <=> ADP + Orthophosphate + D-Alanyl-D-alanine (R01150, EC 6.3.2.4). Catalysed by D-alanine-D-alanine ligase: AS202_09390.
  L-Aspartate <=> D-Aspartate (R00491, EC 5.1.1.13). Catalysed by aspartate racemase: AS202_15840.
  D-Glutamine => D-Glutamate. D-Glutamine + H2O <=> D-Glutamate + Ammonia (R01579, EC 3.5.1.2). Catalysed by glutaminase: AS202_00550.
  D-Glutamate => UDP-N-acetylmuramoyl-L-alanyl-D-glutamate. ATP + UDP-N-acetylmuramoyl-L-alanine + D-Glutamate <=> ADP + Orthophosphate + UDP-N-acetylmuramoyl-L-alanyl-D-glutamate (R02783, EC 6.3.2.9). Catalysed by UDP-N-acetylmuramoylalanine--D-glutamate ligase: AS202_03590.
  L-Glutamate <=> D-Glutamate (R00260, EC 5.1.1.3). Catalysed by glutamate racemase: AS202_08375.
  L-Ornithine <=> D-Ornithine (R00672, EC 5.1.1.12). Catalysed by ornithine racemase: AS202_13885.
  LL-2,6-Diaminoheptanedioate <=> meso-2,6-Diaminoheptanedioate (R02735, EC 5.1.1.7). Catalysed by diaminopimelate epimerase: AS202_11150.
  meso-2,6-Diaminoheptanedioate => L-Lysine. meso-2,6-Diaminoheptanedioate <=> L-Lysine + CO2 (R00451, EC 4.1.1.20). Catalysed by diaminopimelate decarboxylase: AS202_09325.

The pathway described above: D-Amino acid metabolism - Myroides odoratimimus
KEGG pathway mod00470
Class: Metabolism > Metabolism of other amino acids
